Path2Models BMID000000142512: Bisphenol degradation
Organism: Cucumis sativus
1 reaction and 1 gene.
The model assigns no subsystems; reactions are grouped by the KEGG pathway of their KEGG reaction, so a group may be only a fragment of its pathway. Arrows are two-way because the pipeline did not curate directions.

- H2O + 1,2-bis(4-hydroxyphenyl)propan-2-ol + NAD(+) <-> H(+) + NADH(2-) + bisphenol A + dioxygen in the intracellular. R06883 (EC 1.14.-.-), encoded by LOC101216852.